# Carbohydrate metabolism > oligosaccharide metabolism > raffinose alpha-galactosidase

Organism: Daucus carota
Source: MapMan bin assignment (PLAZA 5.0)

Genes assigned to this bin (2):
- DCAR_020480
- DCAR_013594

Identifier: 3.4.4
Parent bin: Carbohydrate metabolism > oligosaccharide metabolism
